Organism: Pseudomonas frederiksbergensis. Proteins placed by automatic annotation (unreviewed entries).

Sub-pathway: CMP-3-deoxy-D-manno-octulosonate from 3-deoxy-D-manno-octulosonate and CTP
Step 1 of 1: 3-deoxy-manno-octulosonate cytidylyltransferase (EC 2.7.7.38). Genes: kdsB (BLL42_05425, A0A1J0EGZ8), kdsB (BK666_13180, A0A423K3R7)
  3-deoxy-alpha-D-manno-oct-2-ulosonate + CTP = CMP-3-deoxy-beta-D-manno-octulosonate + diphosphate [RHEA:23448]

Pathway: CMP-3-deoxy-D-manno-octulosonate biosynthesis (nucleotide-sugar biosynthesis) in Pseudomonas frederiksbergensis.
